# Phenylalanine, tyrosine and tryptophan biosynthesis - Halobaculum sp. CBA1158
KEGG pathway hacb00400
Organism: Halobaculum sp. CBA1158 (Prokaryotes > Archaea > Methanobacteriota > Halobaculum)
Derived from the reference map by orthology, which does not show that the pathway is active here.
Class: Metabolism > Amino acid metabolism

[Tryptophan biosynthesis, chorismate => tryptophan (module M00023, complete in this genome)]
1) Chorismate => Anthranilate. Chorismate + Ammonia <=> Anthranilate + Pyruvate + H2O (R00985, EC 4.1.3.27). Catalysed by anthranilate synthase component I: trpE (Hbl1158_12785); anthranilate synthase component II: Hbl1158_12780. Alternatively: Chorismate + L-Glutamine <=> Anthranilate + Pyruvate + L-Glutamate (R00986, EC 4.1.3.27). Catalysed by anthranilate synthase component I: trpE; anthranilate synthase component II: Hbl1158_12780.
2) Anthranilate <=> N-(5-Phospho-D-ribosyl)anthranilate. N-(5-Phospho-D-ribosyl)anthranilate + Diphosphate <=> Anthranilate + 5-Phospho-alpha-D-ribose 1-diphosphate (R01073, EC 2.4.2.18). Catalysed by anthranilate phosphoribosyltransferase: Hbl1158_12750, trpD (Hbl1158_12795).
3) N-(5-Phospho-D-ribosyl)anthranilate <=> 1-(2-Carboxyphenylamino)-1-deoxy-D-ribulose 5-phosphate (R03509, EC 5.3.1.24). Catalysed by phosphoribosylanthranilate isomerase: Hbl1158_12790.
4) 1-(2-Carboxyphenylamino)-1-deoxy-D-ribulose 5-phosphate <=> Indoleglycerol phosphate. 1-(2-Carboxyphenylamino)-1-deoxy-D-ribulose 5-phosphate <=> Indoleglycerol phosphate + CO2 + H2O (R03508, EC 4.1.1.48). Catalysed by indole-3-glycerol phosphate synthase: Hbl1158_05925.
5) Indoleglycerol phosphate <=> L-Tryptophan. L-Serine + Indoleglycerol phosphate <=> L-Tryptophan + D-Glyceraldehyde 3-phosphate + H2O (R02722, EC 4.2.1.20). Catalysed by tryptophan synthase alpha chain: trpA (Hbl1158_05915); tryptophan synthase beta chain: trpB (Hbl1158_05920).

[Shikimate pathway, phosphoenolpyruvate + erythrose-4P => chorismate (module M00022, partly present)]
1) Phosphoenolpyruvate + D-Erythrose 4-phosphate => 2-Dehydro-3-deoxy-D-arabino-heptonate 7-phosphate. Reaction R01826. No gene is listed for this step.
2) 2-Dehydro-3-deoxy-D-arabino-heptonate 7-phosphate => 3-Dehydroquinate. Reaction R03083. No gene is listed for this step.
3) 3-Dehydroquinate <=> 3-Dehydroshikimate. 3-Dehydroquinate <=> 3-Dehydroshikimate + H2O (R03084, EC 4.2.1.10). Catalysed by 3-dehydroquinate dehydratase I: Hbl1158_05795.
4) 3-Dehydroshikimate <=> Shikimate. Shikimate + NADP+ <=> 3-Dehydroshikimate + NADPH + H+ (R02413, EC 1.1.1.25). Catalysed by shikimate dehydrogenase: Hbl1158_02245.
5) Shikimate => Shikimate 3-phosphate. ATP + Shikimate <=> ADP + Shikimate 3-phosphate (R02412, EC 2.7.1.71). Catalysed by shikimate kinase: Hbl1158_10710.
6) Shikimate 3-phosphate <=> 5-O-(1-Carboxyvinyl)-3-phosphoshikimate. Phosphoenolpyruvate + Shikimate 3-phosphate <=> Orthophosphate + 5-O-(1-Carboxyvinyl)-3-phosphoshikimate (R03460, EC 2.5.1.19). Catalysed by 3-phosphoshikimate 1-carboxyvinyltransferase: aroA (Hbl1158_10790).
7) 5-O-(1-Carboxyvinyl)-3-phosphoshikimate => Chorismate. 5-O-(1-Carboxyvinyl)-3-phosphoshikimate <=> Chorismate + Orthophosphate (R01714, EC 4.2.3.5). Catalysed by chorismate synthase: aroC (Hbl1158_10820).

[Phenylalanine biosynthesis, chorismate => phenylpyruvate => phenylalanine (module M00024, partly present)]
1) Chorismate <=> Prephenate (R01715, EC 5.4.99.5). Catalysed by chorismate mutase: Hbl1158_10715.
2) Prephenate => Phenylpyruvate. Prephenate <=> Phenylpyruvate + H2O + CO2 (R01373, EC 4.2.1.51). Catalysed by prephenate dehydratase: pheA (Hbl1158_04695).
3) Phenylpyruvate <=> L-Phenylalanine. L-Phenylalanine + 2-Oxoglutarate <=> Phenylpyruvate + L-Glutamate (R00694, EC 2.6.1.1, 2.6.1.9). Catalysed by aspartate aminotransferase: Hbl1158_03235, Hbl1158_10405, Hbl1158_12485; histidinol-phosphate aminotransferase: hisC (Hbl1158_10900).

[Tyrosine biosynthesis, chorismate => HPP => tyrosine (module M00025, partly present)]
1) Chorismate <=> Prephenate. Reaction R01715 (Hbl1158_10715), as in step 1 of module M00024.
2) Prephenate <=> 3-(4-Hydroxyphenyl)pyruvate. Prephenate + NAD+ <=> 3-(4-Hydroxyphenyl)pyruvate + CO2 + NADH + H+ (R01728, EC 1.3.1.12). Catalysed by prephenate dehydrogenase: Hbl1158_10770.
3) 3-(4-Hydroxyphenyl)pyruvate <=> L-Tyrosine. L-Tyrosine + 2-Oxoglutarate <=> 3-(4-Hydroxyphenyl)pyruvate + L-Glutamate (R00734, EC 2.6.1.1, 2.6.1.9). Catalysed by aspartate aminotransferase: Hbl1158_03235, Hbl1158_10405, Hbl1158_12485; histidinol-phosphate aminotransferase: hisC.

[Further reactions]
- L-Arogenate => L-Phenylalanine. L-Arogenate <=> L-Phenylalanine + H2O + CO2 (R00691, EC 4.2.1.51). Catalysed by prephenate dehydratase: pheA.
- Indoleglycerol phosphate <=> Indole. Indoleglycerol phosphate <=> Indole + D-Glyceraldehyde 3-phosphate (R02340, EC 4.2.1.20). Catalysed by tryptophan synthase alpha chain: trpA; tryptophan synthase beta chain: trpB.
- Indole => L-Tryptophan. L-Serine + Indole <=> L-Tryptophan + H2O (R00674, EC 4.2.1.20). Catalysed by tryptophan synthase alpha chain: trpA; tryptophan synthase beta chain: trpB.
- 6-Deoxy-5-ketofructose 1-phosphate + L-Aspartate 4-semialdehyde => 2-Amino-3,7-dideoxy-D-threo-hept-6-ulosonic acid. L-Aspartate 4-semialdehyde + 6-Deoxy-5-ketofructose 1-phosphate <=> 2-Amino-3,7-dideoxy-D-threo-hept-6-ulosonic acid + Hydroxypyruvaldehyde phosphate (R08568, EC 2.2.1.10). Catalysed by fructose-bisphosphate aldolase / 2-amino-3,7-dideoxy-D-threo-hept-6-ulosonate synthase: Hbl1158_05910.
- 2-Amino-3,7-dideoxy-D-threo-hept-6-ulosonic acid => 3-Dehydroquinate. 2-Amino-3,7-dideoxy-D-threo-hept-6-ulosonic acid + H2O + NAD+ <=> 3-Dehydroquinate + Ammonia + NADH + H+ (R08569, EC 1.4.1.24). Catalysed by 3-dehydroquinate synthase II: Hbl1158_05905.

[Modules complete in this genome]
- Tryptophan biosynthesis, chorismate => tryptophan (M00023)
